A KEGG organism pathway
Organism: Corynebacterium uterequi (Prokaryotes > Bacteria > Actinomycetota > Corynebacterium)
The steps and any description are KEGG's general ones. This genome's genes are matched to them by orthology.

Reactions
L-Glutamate => L-Glutamyl 5-phosphate. ATP + L-Glutamate <=> ADP + L-Glutamyl 5-phosphate (R00239, EC 2.7.2.11). Catalysed by glutamate 5-kinase: proB (CUTER_08210).
L-Glutamyl 5-phosphate => L-Glutamate 5-semialdehyde. L-Glutamate 5-semialdehyde + Orthophosphate + NADP+ <=> L-Glutamyl 5-phosphate + NADPH + H+ (R03313, EC 1.2.1.41). Catalysed by glutamate-5-semialdehyde dehydrogenase: proA (CUTER_08195).

This pathway is Carbapenem biosynthesis - Corynebacterium uterequi.
KEGG pathway cut00332
Class: Metabolism > Biosynthesis of other secondary metabolites

Carbapenems are broad-spectrum beta-lactam antibiotics, which are often considered as the antibiotics of last resort. A naturally occurring carbapenem, thienamycin, was first discovered in Streptomyces cattleya. This diagram shows how a simple carbapenem, carbapenem-3-carboxylate, is synthesized from malonyl-CoA and pyrroline-5-carboxylate. For structurally complex carbapenems, such as thienamycin, olivanic acid, epi-thienamycin and carbapenems of the OA-6129 group, uncertainty remains about the mechanism and timing for the inversion of the C-5 carbapenam bridgehead, the desaturation of the C-2/C-3 bond and the attachment of the C-2 and C-6 side chains.
